# Itgae
Organism: Mus musculus (translated from human by orthology)
Identifier: Q60677
Protein name: Integrin alpha-E

Regulation collected from pathway and interaction resources:
Cdh1 activates Itgae [CellTalkDB, Fantom5, HPMR, HPRD, Ramilowski2015, Wang, connectomeDB2020, iTALK; PMID 7969453, 12434297, 124]
Csk (Tyrosine-protein kinase CSK) activates Itgae [Adhesome; PMID 10592173]
Signalling regulators without a cited paper, each inhibits Itgae: Cbl [Wang]
Runx3 induces transcription of Itgae [ExTRI, GEREDB, NTNU.Curated; PMID 16034110, 17222403]
Ar (Androgen receptor) regulates transcription of Itgae [HTRIdb; PMID 20610535]
Foxp3 (Forkhead box protein P3) regulates transcription of Itgae [HTRIdb; PMID 20554955]
Binding partners, no direction known: Chfr [HPRD, SPIKE; PMID 16169070]; Eed [HPRD, InnateDB; PMID 9765275]; Itgb7 [Adhesome, HINT, HPRD; PMID 10837471, 8119947, 8940076, 38781659]